One subsystem of EMBL GEMs Actinoplanes rectilineatus NRRL B 16090, a genome-scale metabolic model of Actinoplanes rectilineatus NRRL B 16090: 3 reactions and 4 genes.
The model file names no subsystems; reactions are grouped by the subsystem or pathway that their identifiers have in BiGG, VMH, KEGG or MetaCyc, so a group may be only a fragment of its pathway.

reaction | equation | compartment | EC | gene rule | PMID
Mannose 1 phosphate guanylyltransferase | GTP + H+ + D-Mannose 1-phosphate -> GDP-D-mannose + Diphosphate | cytosol | 2.7.7.13 | WP_045744646.1 or WP_083449266.1 | -
L-rhamnose transport via proton symport | H+ [extracellular space] + L-Rhamnose [extracellular space] -> H+ [cytosol] + L-Rhamnose [cytosol] | several | - | - | -
D sorbitol dehydrogenase  D fructose producing | Nicotinamide adenine dinucleotide + D-Sorbitol -> D-Fructose + H+ + Nicotinamide adenine dinucleotide - reduced | cytosol | 1.1.1.15 | WP_045743983.1 or WP_045748106.1 | -

Subsystem: Fructose and mannose metabolism